Organism: Lysobacter capsici AZ78. Proteins placed by automatic annotation (unreviewed entries).

Member: lipid IVA 3-deoxy-D-manno-octulosonic acid transferase (EC 2.4.99.12). Genes: AZ78_2165 (A0A108U8P8)
  lipid IVA (E. coli) + CMP-3-deoxy-beta-D-manno-octulosonate = alpha-Kdo-(2->6)-lipid IVA (E. coli) + CMP + H(+) [RHEA:28066]
Member: 3-deoxy-D-manno-octulosonic acid kinase (EC 2.7.1.166). Genes: kdkA (AZ78_5296, A0A125TZS9)
  an alpha-Kdo-(2->6)-lipid IVA + ATP = a 4-O-phospho-alpha-Kdo-(2->6)-lipid IVA + ADP + H(+) [RHEA:74271]

Pathway: LPS core biosynthesis (bacterial outer membrane biogenesis) in Lysobacter capsici AZ78.
